DTTP biosynthesis in Trichinella patagoniensis

Class: Pyrimidine metabolism. Proteins placed by automatic annotation (unreviewed entries).

Other members. Genes: TYMS (T12_15036, A0A0V1A1D9)
